Ribosome 30S subunit in Neomicrococcus aestuarii B18

Genome GCF_001887245.1 (Actinomycetota); 20 of 21 orthologous groups present.

- RpsA, Ribosomal protein S1 (COG0539): BHE16_RS03295 (WP_071893685.1, 490 aa)
- RpsB, Ribosomal protein S2 (COG0052): BHE16_RS04400 (WP_071893861.1, 282 aa)
- RpsC, Ribosomal protein S3 (COG0092): BHE16_RS11540 (WP_071894968.1, 271 aa)
- RpsD, Ribosomal protein S4 or related protein (COG0522): BHE16_RS02345 (WP_071893525.1, 208 aa)
- RpsE, Ribosomal protein S5 (COG0098): BHE16_RS11590 (WP_071894978.1, 233 aa)
- RpsF, Ribosomal protein S6 (COG0360): BHE16_RS08425 (WP_071894489.1, 101 aa)
- RpsG, Ribosomal protein S7 (COG0049): BHE16_RS11490 (WP_071894959.1, 156 aa)
- RpsH, Ribosomal protein S8 (COG0096): BHE16_RS11575 (WP_071894975.1, 132 aa)
- RpsI, Ribosomal protein S9 (COG0103): BHE16_RS11660 (WP_071894991.1, 165 aa)
- RpsJ, Ribosomal protein S10 (COG0051): BHE16_RS11505 (WP_003803825.1, 102 aa)
- RpsK, Ribosomal protein S11 (COG0100): BHE16_RS11635 (WP_071894987.1, 133 aa)
- RpsL, Ribosomal protein S12 (COG0048): BHE16_RS11485 (WP_071894958.1, 124 aa)
- RpsM, Ribosomal protein S13 (COG0099): BHE16_RS11630 (WP_071894986.1, 124 aa)
- RpsN, Ribosomal protein S14 (COG0199): BHE16_RS10425 (WP_071894795.1, 101 aa)
- RpsO, Ribosomal protein S15P/S13E (COG0184): BHE16_RS04105 (WP_071893811.1, 89 aa)
- RpsP, Ribosomal protein S16 (COG0228): BHE16_RS01785 (WP_071895107.1, 146 aa)
- RpsQ, Ribosomal protein S17 (COG0186): BHE16_RS11555 (WP_071894971.1, 95 aa)
- RpsR, Ribosomal protein S18 (COG0238): BHE16_RS08435 (WP_071894491.1, 79 aa)
- RpsS, Ribosomal protein S19 (COG0185): BHE16_RS11530 (WP_071894966.1, 93 aa)
- RpsT, Ribosomal protein S20 (COG0268): BHE16_RS02510 (WP_071893555.1, 86 aa)
Not found in this genome: RpsU (COG0828)
